Organism: Brassica rapa
Source: MapMan bin assignment (PLAZA 5.0)

Genes assigned to this bin (31):
BraA01t04177Z, BraA02t06600Z, BraA02t07437Z, BraA02t08425Z, BraA03t09625Z, BraA03t10782Z, BraA03t11792Z, BraA04t15797Z, BraA04t18257Z, BraA04t18927Z, BraA05t19096Z, BraA05t19929Z, BraA05t20883Z, BraA05t20907Z, BraA05t22570Z, BraA06t23475Z, BraA06t23498Z, BraA06t23499Z, BraA06t23520Z, BraA06t24044Z, BraA06t27170Z, BraA07t30226Z, BraA08t32314Z, BraA08t34652Z, BraA08t35669Z,
BraA09t35777Z, BraA09t39460Z, BraA09t40818Z, BraA09t41671Z, BraA10t42366Z, BraA10t45061Z

MapMan bin: RNA biosynthesis > transcriptional regulation > B3  transcription factor superfamily > transcription factor (RAV/NGATHA)
Identifier: 15.5.5.3
Parent bin: RNA biosynthesis > transcriptional regulation > B3  transcription factor superfamily
